Glucan Metabolism in Gorillibacterium massiliense G5
Subsystem of EMBL GEMs Gorillibacterium massiliense G5, a genome-scale metabolic model of Gorillibacterium massiliense G5. It holds 5 reactions and 4 genes.
The model file names no subsystems; reactions are grouped by the subsystem or pathway that their identifiers have in BiGG, VMH, KEGG or MetaCyc, so a group may be only a fragment of its pathway.

reaction | equation | compartment | EC | gene rule | PMID
Glucan hydrolysis by beta-1,4- and beta-1,3 glucosidase | 3 H2O + Beta-1,3/1,4-glucan (Barley, n=4, Glc beta1->3,4 Glc) => 4 D-Glucose | cytosol | - | WP_040949464.1 or WP_040950681.1 or WP_081756860.1 | -
Glucan hydrolysis by beta-1,4- and beta-1,3 glucosidase | 5 H2O + Beta-1,3/1,4-glucan (Barley, n=6, Glc beta1->3,4 Glc) => 6 D-Glucose | cytosol | - | WP_040949464.1 or WP_040950681.1 or WP_081756860.1 | -
Glucan hydrolysis by beta-1,4- and beta-1,3 glucosidase | 249 H2O + Beta-1,3/1,4-glucan (Barley, n=1500, Glc beta1->3,4 Glc) => 250 Beta-1,3/1,4-glucan (Barley, n=6, Glc beta1->3,4 Glc) | extracellular space | - | WP_052339584.1 | -
Glucan hydrolysis by beta-1,4- and beta-1,3 glucosidase | 309 H2O + Beta-1,3/1,4-glucan (Barley, n=1500, Glc beta1->3,4 Glc) => 180 Beta-1,3/1,4-glucan (Barley, n=4, Glc beta1->3,4 Glc) + 130 Beta-1,3/1,4-glucan (Barley, n=6, Glc beta1->3,4 Glc) | extracellular space | - | WP_052339584.1 | -
Glucan hydrolysis by beta-1,4- and beta-1,3 glucosidase | 374 H2O + Beta-1,3/1,4-glucan (Barley, n=1500, Glc beta1->3,4 Glc) => 375 Beta-1,3/1,4-glucan (Barley, n=4, Glc beta1->3,4 Glc) | extracellular space | - | WP_052339584.1 | -